Pyruvate fermentation to lactate in Paenilisteria rustica

Class: Fermentation. Proteins placed by automatic annotation (unreviewed entries).

Sub-pathway: (S)-lactate from pyruvate
Step 1 of 1: L-lactate dehydrogenase (EC 1.1.1.27). Genes: ldh (HPK16_02310, A0A7W1T457), ldh (HPK16_15615, A0A7W1T990), ldh (HPK16_06700, A0A7W1YFU9)
  (S)-lactate + NAD(+) = pyruvate + NADH + H(+) [RHEA:23444]
